EMBL GEMs Desulfotomaculum hydrothermale Lam5 DSM 18033: Transport
Organism: Desulfotomaculum hydrothermale Lam5 DSM 18033
50 reactions and 51 genes.
The model file names no subsystems; reactions are grouped by the subsystem or pathway that their identifiers have in BiGG, VMH, KEGG or MetaCyc, so a group may be only a fragment of its pathway.

reaction | equation | compartment | EC | gene rule | PMID
2PGLYCt6: 2 Phosphoglycolate transport inout via proton symport | H+ [extracellular space] + 2-Phosphoglycolate [extracellular space] ⇌ 2-Phosphoglycolate [cytosol] + H+ [cytosol] | several | - | - | -
ABTt_1: L arabinitol transport via passive diffusion | L Arabinitol [extracellular space] ⇌ L Arabinitol [cytosol] | several | - | - | -
ALAabc: L-alanine transport via ABC system | ATP [cytosol] + H2O [cytosol] + L-Alanine [extracellular space] → ADP [cytosol] + L-Alanine [cytosol] + H+ [cytosol] + Phosphate [cytosol] | several | - | WP_008409933.1 and WP_008411349.1 and WP_008411350.1 and WP_008411352.1 and WP_048817935.1 | -
ASPt2r: L aspartate reversible transport via proton symport | L-Aspartate [extracellular space] + H+ [extracellular space] ⇌ L-Aspartate [cytosol] + H+ [cytosol] | several | - | WP_008412341.1 | -
CA2abc1: Calcium efflux  via ABC system | ATP [cytosol] + Calcium [cytosol] + H2O [cytosol] → ADP [cytosol] + H+ [cytosol] + Phosphate [cytosol] + Calcium [extracellular space] | several | 3.6.3, 3.6.3.8 | WP_008409988.1 | -
CD2abc1: Cadmium transport out via ABC system | ATP [cytosol] + Cadmium [cytosol] + H2O [cytosol] → ADP [cytosol] + H+ [cytosol] + Phosphate [cytosol] + Cadmium [extracellular space] | several | 3.6.3.46 | WP_008409461.1 or WP_008409748.1 or WP_008410754.1 | -
Cut1: Copper export via ATPase | ATP [cytosol] + Cu2+ [cytosol] + H2O [cytosol] → ADP [cytosol] + H+ [cytosol] + Phosphate [cytosol] + Cu2+ [extracellular space] | several | 3.6.3.4 | WP_008409877.1 | -
CYSGLYt2ir: Cys Gly transport in via symport | Cys-Gly [extracellular space] + H+ [extracellular space] → Cys-Gly [cytosol] + H+ [cytosol] | several | - | - | -
DALAt2r: D-alanine transport via proton symport | D-Alanine [extracellular space] + H+ [extracellular space] ⇌ D-Alanine [cytosol] + H+ [cytosol] | several | - | WP_008411754.1 or WP_008412107.1 | -
DDCAt2pp: Dodecanoate transport via proton symport | Dodecanoate (n-C12:0) [periplasm] + H+ [periplasm] → Dodecanoate (n-C12:0) [cytosol] + H+ [cytosol] | several | - | - | -
DSERt2: D-serine transport via proton symport | H+ [extracellular space] + D-Serine [extracellular space] ⇌ H+ [cytosol] + D-Serine [cytosol] | several | - | WP_008412107.1 | -
FE2abc: Iron (II) transport via ABC system | ATP [cytosol] + H2O [cytosol] + Fe2+ [extracellular space] → ADP [cytosol] + Fe2+ [cytosol] + H+ [cytosol] + Phosphate [cytosol] | several | - | WP_008410693.1 or WP_008411147.1 | -
FRUpts: D-fructose transport via PEP:Pyr PTS | Phosphoenolpyruvate [cytosol] + D-Fructose [extracellular space] → D-Fructose 1-phosphate [cytosol] + Pyruvate [cytosol] | several | - | WP_008410404.1 and WP_008410407.1 and WP_048817828.1 | -
GALTpts: Galactitol transport via PEP:Pyr PTS | Phosphoenolpyruvate [cytosol] + Galactitol [extracellular space] → Galactitol 1-phosphate [cytosol] + Pyruvate [cytosol] | several | - | - | -
GLUabc: L-glutamate transport via ABC system | ATP [cytosol] + H2O [cytosol] + L-Glutamate [extracellular space] → ADP [cytosol] + L-Glutamate [cytosol] + H+ [cytosol] + Phosphate [cytosol] | several | 3.6.3.21 | WP_008410240.1 and WP_008412392.1 | -
GLUt2r: L glutamate transport via proton symport  reversible | L-Glutamate [extracellular space] + H+ [extracellular space] ⇌ L-Glutamate [cytosol] + H+ [cytosol] | several | - | WP_008412341.1 | -
GLUt4: Na+/glutamate symport | L-Glutamate [extracellular space] + Sodium [extracellular space] → L-Glutamate [cytosol] + Sodium [cytosol] | several | - | WP_008412341.1 or WP_008412474.1 | -
GLY3Pt2: Glycerol 3 phosphate transport in via proton symport | Glycerol 3-phosphate [extracellular space] + H+ [extracellular space] → Glycerol 3-phosphate [cytosol] + H+ [cytosol] | several | - | WP_008410120.1 | -
GLYBt2r: Glycine betaine transport via proton symport, reversible | Glycine betaine [extracellular space] + H+ [extracellular space] ⇌ Glycine betaine [cytosol] + H+ [cytosol] | several | - | - | -
GLYCt1: Glycerol transport via uniport (facilitated diffusion) | Glycerol [extracellular space] → Glycerol [cytosol] | several | - | WP_008412168.1 | -
HGt: Mercury transport | Hg2+ [extracellular space] ⇌ Hg2+ [cytosol] | several | - | WP_008409876.1 | -
HISt2r: L histidine reversible transport via proton symport | H+ [extracellular space] + L-Histidine [extracellular space] ⇌ H+ [cytosol] + L-Histidine [cytosol] | several | - | WP_008410261.1 | -
ILEabc: L-isoleucine transport via ABC system | ATP [cytosol] + H2O [cytosol] + L-Isoleucine [extracellular space] → ADP [cytosol] + H+ [cytosol] + L-Isoleucine [cytosol] + Phosphate [cytosol] | several | - | WP_008409933.1 and WP_008411349.1 and WP_008411350.1 and WP_008411352.1 and WP_048817935.1 | -
ILEt2r: L isoleucine reversible transport via proton symport | H+ [extracellular space] + L-Isoleucine [extracellular space] ⇌ H+ [cytosol] + L-Isoleucine [cytosol] | several | - | WP_008413517.1 | -
LEUabc: L-leucine transport via ABC system | ATP [cytosol] + H2O [cytosol] + L-Leucine [extracellular space] → ADP [cytosol] + H+ [cytosol] + L-Leucine [cytosol] + Phosphate [cytosol] | several | - | WP_008409933.1 and WP_008411349.1 and WP_008411350.1 and WP_008411352.1 and WP_048817935.1 | -
LEUt2r: L leucine reversible transport via proton symport | H+ [extracellular space] + L-Leucine [extracellular space] ⇌ H+ [cytosol] + L-Leucine [cytosol] | several | - | WP_008413517.1 | -
MALt10: Malate HNa lactate antiporter | L-Lactate [cytosol] + Sodium [cytosol] + 2 H+ [extracellular space] + L-Malate [extracellular space] → 2 H+ [cytosol] + L-Malate [cytosol] + L-Lactate [extracellular space] + Sodium [extracellular space] | several | - | WP_008410072.1 | -
MALTTRabc: Maltotriose transport via ABC system | ATP [cytosol] + H2O [cytosol] + Maltotriose [extracellular space] → ADP [cytosol] + H+ [cytosol] + Maltotriose [cytosol] + Phosphate [cytosol] | several | 3.6.3 | - | -
MANpts: D-mannose transport via PEP:Pyr PTS | Phosphoenolpyruvate [cytosol] + D-Mannose [extracellular space] → D-Mannose 6-phosphate [cytosol] + Pyruvate [cytosol] | several | - | WP_008410404.1 and WP_008410407.1 and WP_048817828.1 | -
METabc: L-methionine transport via ABC system | ATP [cytosol] + H2O [cytosol] + L-Methionine [extracellular space] → ADP [cytosol] + H+ [cytosol] + L-Methionine [cytosol] + Phosphate [cytosol] | several | - | WP_008411069.1 and WP_008411070.1 and WP_048817941.1 | -
MGt5: Magnesium transport in/out via permease (no H+) | Magnesium [extracellular space] → Magnesium [cytosol] | several | - | WP_008413242.1 | -
MNabc: Manganese transport via ABC system | ATP [cytosol] + H2O [cytosol] + Mn2+ [extracellular space] → ADP [cytosol] + H+ [cytosol] + Mn2+ [cytosol] + Phosphate [cytosol] | several | 3.6.3.35 | WP_008410371.1 and WP_008410373.1 | -
NIabc: Nickel transport via ABC system | ATP [cytosol] + H2O [cytosol] + Nickel [extracellular space] → ADP [cytosol] + H+ [cytosol] + Nickel [cytosol] + Phosphate [cytosol] | several | 3.6.3.24 | - | -
NO2t2r: Nitrite transport in via proton symport, reversible | H+ [extracellular space] + Nitrite [extracellular space] ⇌ H+ [cytosol] + Nitrite [cytosol] | several | - | - | -
PACt2r | H+ [extracellular space] + Phenylacetic acid [extracellular space] ⇌ H+ [cytosol] + Phenylacetic acid [cytosol] | several | - | - | -
PIabc: Phosphate transport via ABC system | ATP [cytosol] + H2O [cytosol] + Phosphate [extracellular space] → ADP [cytosol] + H+ [cytosol] + 2 Phosphate [cytosol] | several | 3.6.3.27 | WP_008412356.1 or (WP_008409734.1 and WP_008409735.1 and WP_008409736.1 and WP_008412356.1) | -
PIt7: Phosphate transport in/out via three Na+ symporter | 3 Sodium [extracellular space] + Phosphate [extracellular space] → 3 Sodium [cytosol] + Phosphate [cytosol] | several | - | WP_008411180.1 | -
RAFFINt2: Raffinose transport in via proton symport | H+ [extracellular space] + Raffinose [extracellular space] → H+ [cytosol] + Raffinose [cytosol] | several | - | - | -
SO4t2: Sulfate transport in via proton symport | H+ [extracellular space] + Sulfate [extracellular space] → H+ [cytosol] + Sulfate [cytosol] | several | - | WP_008411517.1 or WP_008413484.1 | -
St: Sulfur diffusion | Sulfur [extracellular space] ⇌ Sulfur [cytosol] | several | - | none (spontaneous) | -
TTDCAt2pp: Tetradecanoate transport via proton symport | H+ [periplasm] + Tetradecanoate (n-C14:0) [periplasm] → H+ [cytosol] + Tetradecanoate (n-C14:0) [cytosol] | several | - | - | -
URAt2: Uracil transport in via proton symport | H+ [extracellular space] + Uracil [extracellular space] → H+ [cytosol] + Uracil [cytosol] | several | - | WP_008410359.1 | -
VALabc: L-valine transport via ABC system | ATP [cytosol] + H2O [cytosol] + L-Valine [extracellular space] → ADP [cytosol] + H+ [cytosol] + Phosphate [cytosol] + L-Valine [cytosol] | several | - | WP_008409933.1 and WP_008411349.1 and WP_008411350.1 and WP_008411352.1 and WP_048817935.1 | -
VALt2r: L valine reversible transport via proton symport | H+ [extracellular space] + L-Valine [extracellular space] ⇌ H+ [cytosol] + L-Valine [cytosol] | several | - | WP_008413517.1 | -
XYLt2: D-xylose transport in via proton symport | H+ [extracellular space] + D-Xylose [extracellular space] → H+ [cytosol] + D-Xylose [cytosol] | several | - | - | -
ZNabc: Zinc transport via ABC system | ATP [cytosol] + H2O [cytosol] + Zinc [extracellular space] → ADP [cytosol] + H+ [cytosol] + Phosphate [cytosol] + Zinc [cytosol] | several | 3.6.3.5 | WP_008410371.1 and WP_008410373.1 | -
COabc: Cobalt transport via ABC system | ATP [cytosol] + H2O [cytosol] + Co2+ [extracellular space] → ADP [cytosol] + Co2+ [cytosol] + H+ [cytosol] + Phosphate [cytosol] | several | - | (WP_008410896.1 and WP_008410900.1 and WP_048817899.1) or (WP_008411157.1 and WP_008413314.1 and WP_008413315.1) | -
COBALTt5: Cobalt (Co+2) transport via diffusion (extracellular to cytoplasm) | Co2+ [cytosol] ⇌ Co2+ [extracellular space] | several | - | WP_008413242.1 | -
RIBabc: D-ribose transport via ABC system | ATP [cytosol] + H2O [cytosol] + D-Ribose [extracellular space] → ADP [cytosol] + H+ [cytosol] + Phosphate [cytosol] + D-Ribose [cytosol] | several | 3.6.3.17 | WP_008411021.1 and WP_008411024.1 and WP_008411027.1 and WP_048817915.1 | -
RIBabc1: D ribose transport out via ABC system | ATP [cytosol] + H2O [cytosol] + D-Ribose [cytosol] → ADP [cytosol] + H+ [cytosol] + Phosphate [cytosol] + D-Ribose [extracellular space] | several | - | WP_008411021.1 and WP_008411024.1 and WP_008411027.1 and WP_048817915.1 | -

Genes: WP_008409933.1, WP_008411349.1, WP_008411350.1, WP_008411352.1, WP_048817935.1, WP_008412341.1, WP_008409988.1, WP_008409461.1, WP_008409748.1, WP_008410754.1, WP_008410896.1, WP_008410900.1, WP_048817899.1, WP_008411157.1, WP_008413314.1, WP_008413315.1, WP_008413242.1, WP_008409877.1, WP_008411754.1, WP_008412107.1, WP_008410693.1, WP_008411147.1, WP_008410404.1, WP_008410407.1, WP_048817828.1, WP_008410240.1, WP_008412392.1, WP_008412474.1, WP_008410120.1, WP_008412168.1, WP_008409876.1, WP_008410261.1, WP_008413517.1, WP_008410072.1, WP_008411069.1, WP_008411070.1, WP_048817941.1, WP_008410371.1, WP_008410373.1, WP_008412356.1, WP_008409734.1, WP_008409735.1, WP_008409736.1, WP_008411180.1, WP_008411021.1, WP_008411024.1, WP_008411027.1, WP_048817915.1, WP_008411517.1, WP_008413484.1, WP_008410359.1